Organism: Coffea canephora
Source: MapMan bin assignment (PLAZA 5.0)

Genes assigned to this bin (1):
- Cc10_g02070

MapMan bin: Cell cycle organisation > organelle division > plastid division > FtsZ ring placement > assembly regulator (ARC6)
Identifier: 13.6.1.2.5
Parent bin: Cell cycle organisation > organelle division > plastid division > FtsZ ring placement
